Fatty acid activation in Bacillus mesonae FJAT 13985
Subsystem of EMBL GEMs Bacillus mesonae FJAT 13985, a genome-scale metabolic model of Bacillus mesonae FJAT 13985. It holds 4 reactions and 4 genes.
The model file names no subsystems; reactions are grouped by the subsystem or pathway that their identifiers have in BiGG, VMH, KEGG or MetaCyc, so a group may be only a fragment of its pathway.

- ATP + Coenzyme A + Hexadecanoate (n-C16:0) → AMP + Palmitoyl-CoA (n-C16:0CoA) + Diphosphate in the cytosol. Fatty acid  CoA ligase  hexadecanoate (EC 6.2.1.3), encoded by WP_066384463.1 or WP_066386009.1 or WP_066394725.1 or WP_084797654.1.
- ATP + Coenzyme A + Hexadecenoate (n-C16:1) → AMP + Hexadecenoyl-CoA (n-C16:1CoA) + Diphosphate in the cytosol. Fatty acid  CoA ligase  hexadecenoate, encoded by WP_066384463.1 or WP_066386009.1 or WP_066394725.1 or WP_084797654.1.
- ATP + Coenzyme A + Octadecanoate (n-C18:0) → AMP + Diphosphate + Stearoyl-CoA (n-C18:0CoA) in the cytosol. Fatty acid  CoA ligase  octadecanoate (EC 6.2.1.3), no gene assigned.
- ATP + Coenzyme A + Octadecenoate (n-C18:1) → AMP + Octadecenoyl-CoA (n-C18:1CoA) + Diphosphate in the cytosol. Fatty acid  CoA ligase  octadecenoate, encoded by WP_066384463.1 or WP_066386009.1 or WP_066394725.1 or WP_084797654.1.

Genes: WP_066384463.1, WP_066386009.1, WP_066394725.1, WP_084797654.1